Folate biosynthesis in Oceanidesulfovibrio marinus CS1

Genome GCF_013085545.1 (Thermodesulfobacteriota); 6 of 9 orthologous groups present.

- FolE2, GTP cyclohydrolase II (COG1469; EC 3.5.4.16): E8L03_RS17495 (WP_144305272.1, 261 aa)
  GTP + H2O = 7,8-dihydroneopterin 3'-triphosphate + formate + H(+)
- NIF3, GTP cyclohydrolase II (COG0327; EC 3.5.4.16): E8L03_RS04700 (WP_144234714.1, 349 aa)
  GTP + H2O = 7,8-dihydroneopterin 3'-triphosphate + formate + H(+)
- PhoA, Alkaline phosphatase (COG1785; EC 3.1.3.1): E8L03_RS06130 (WP_171266845.1, 494 aa)
  a phosphate monoester + H2O = an alcohol + phosphate
- FolK, 7,8-dihydro-6-hydroxymethylpterin-pyrophosphokinase (COG0801; EC 2.7.6.3): E8L03_RS03830 (WP_171266625.1, 169 aa)
  6-hydroxymethyl-7,8-dihydropterin + ATP = (7,8-dihydropterin-6-yl)methyl diphosphate + AMP + H(+)
- FolP, Dihydropteroate synthase (COG0294; EC 2.5.1.15): E8L03_RS06325 (WP_171266864.1, 311 aa)
  (7,8-dihydropterin-6-yl)methyl diphosphate + 4-aminobenzoate = 7,8-dihydropteroate + diphosphate
- FolC, Folylpolyglutamate synthase/Dihydrofolate synthase (COG0285; EC 6.3.2.12;EC 6.3.2.17): E8L03_RS10915 (WP_171267358.1, 461 aa)
  7,8-dihydropteroate + L-glutamate + ATP = 7,8-dihydrofolate + ADP + phosphate + H(+); (6S)-5,6,7,8-tetrahydrofolyl-(gamma-L-Glu)(n) + L-glutamate + ATP = (6S)-5,6,7,8-tetrahydrofolyl-(gamma-L-Glu)(n+1) + ADP + phosphate + H(+)
Not found in this genome: FolE (COG0302), FolB (COG1539), FolA (COG0262)
